One subsystem of MERGEMODELS (hanpo-GEM), a genome-scale metabolic model of Ogataea polymorpha: 557 reactions and 31 genes (part 2 of 5).

123. dihydroxyacetone phosphate acyltransferase (16:1), lipid particle, EC 2.3.1.15, 2.3.1.42
   dihydroxyacetone phosphate + palmitoleoyl-CoA(4-) => CoA + acylglycerone phosphate (16:1)  (lipid particle)
   Genes: Hanpo2_15991 or Hanpo2_16530
   Note: Included by getModelFromHomology

124. dihydroxyacetone phosphate acyltransferase (18:0), lipid particle, EC 2.3.1.15, 2.3.1.42
   dihydroxyacetone phosphate + stearoyl-CoA => CoA + acylglycerone phosphate (18:0)  (lipid particle)
   Genes: Hanpo2_15991 or Hanpo2_16530
   Note: Included by getModelFromHomology

125. dihydroxyacetone phosphate acyltransferase (18:1), lipid particle, EC 2.3.1.15, 2.3.1.42
   dihydroxyacetone phosphate + oleoyl-CoA => CoA + acylglycerone phosphate (18:1)  (lipid particle)
   Genes: Hanpo2_15991 or Hanpo2_16530
   Note: Included by getModelFromHomology

126. CDP-diacylglycerol synthase (1-16:0, 2-16:1), mitochondrial membrane, EC 2.7.7.41
   phosphatidate (1-16:0, 2-16:1) + CTP + H+ <=> diphosphate + CDP-diacylglycerol (1-16:0, 2-16:1)  (mitochondrial membrane)
   Genes: Hanpo2_80848
   Note: Included by getModelFromHomology

127. phosphatidylglycerolphosphate synthase (1-16:0, 2-16:1), mitochondrial membrane, EC 2.7.8.5
   CDP-diacylglycerol (1-16:0, 2-16:1) + glycerol 3-phosphate => H+ + CMP + 3-(3-sn-phosphatidyl)-sn-glycerol 1-phosphate (1-16:0, 2-16:1)  (mitochondrial membrane)
   Genes: Hanpo2_49985
   Note: Included by getModelFromHomology

128. PGP phosphatase (1-16:0, 2-16:1), mitochondrial membrane, EC 3.1.3.27
   3-(3-sn-phosphatidyl)-sn-glycerol 1-phosphate (1-16:0, 2-16:1) + H2O => phosphatidylglycerol (1-16:0, 2-16:1) + phosphate  (mitochondrial membrane)
   Genes: Hanpo2_16832
   Note: Included by getModelFromHomology

129. CL synthase (1-16:0, 2-16:1, 3-16:0, 4-16:1), mitochondrial membrane, EC 2.7.8.41
   CDP-diacylglycerol (1-16:0, 2-16:1) + phosphatidylglycerol (1-16:0, 2-16:1) => H+ + CMP + cardiolipin (1-16:0, 2-16:1, 3-16:0, 4-16:1)  (mitochondrial membrane)
   Genes: Hanpo2_97158
   Note: Included by getModelFromHomology

130. CL (1-16:0, 2-16:1, 3-16:0, 4-16:1) phospholipase (1-position), mitochondrial membrane, EC 3.5.1.-
   H2O + cardiolipin (1-16:0, 2-16:1, 3-16:0, 4-16:1) => H+ + monolysocardiolipin (2-16:1, 3-16:0, 4-16:1) + palmitate  (mitochondrial membrane)
   Genes: Hanpo2_44972
   Note: Included by getModelFromHomology

131. MLCL (2-16:1, 3-16:0, 4-16:1):PC (1-16:0, 2-16:1) acyltransferase, mitochondrial membrane, EC 2.3.1.23
   monolysocardiolipin (2-16:1, 3-16:0, 4-16:1) + phosphatidylcholine (1-16:0, 2-16:1) <=> cardiolipin (1-16:1, 2-16:1, 3-16:0, 4-16:1) + 1-acylglycerophosphocholine (16:0)  (mitochondrial membrane)
   Genes: Hanpo2_17521
   Note: Included by getModelFromHomology

132. CL (1-16:1, 2-16:1, 3-16:0, 4-16:1) phospholipase (3-position), mitochondrial membrane, EC 3.5.1.-
   H2O + cardiolipin (1-16:1, 2-16:1, 3-16:0, 4-16:1) => H+ + palmitate + monolysocardiolipin (1-16:1, 2-16:1, 4-16:1)  (mitochondrial membrane)
   Genes: Hanpo2_44972
   Note: Included by getModelFromHomology

133. MLCL (1-16:1, 2-16:1, 4-16:1):PC (1-16:0, 2-16:1) acyltransferase, mitochondrial membrane, EC 2.3.1.23
   monolysocardiolipin (1-16:1, 2-16:1, 4-16:1) + phosphatidylcholine (1-16:0, 2-16:1) <=> cardiolipin (1-16:1, 2-16:1, 3-16:1, 4-16:1) + 1-acylglycerophosphocholine (16:0)  (mitochondrial membrane)
   Genes: Hanpo2_17521
   Note: Included by getModelFromHomology

134. MLCL (2-16:1, 3-16:1, 4-16:1):PC (1-16:0, 2-16:1) acyltransferase, mitochondrial membrane, EC 2.3.1.23
   monolysocardiolipin (2-16:1, 3-16:1, 4-16:1) + phosphatidylcholine (1-16:0, 2-16:1) <=> cardiolipin (1-16:1, 2-16:1, 3-16:1, 4-16:1) + 1-acylglycerophosphocholine (16:0)  (mitochondrial membrane)
   Genes: Hanpo2_17521
   Note: Included by getModelFromHomology

135. MLCL (2-16:1, 3-16:1, 4-16:1):PC (1-16:1, 2-16:1) acyltransferase, mitochondrial membrane, EC 2.3.1.23
   monolysocardiolipin (2-16:1, 3-16:1, 4-16:1) + phosphatidylcholine (1-16:1, 2-16:1) <=> cardiolipin (1-16:1, 2-16:1, 3-16:1, 4-16:1) + 1-acylglycerophosphocholine (16:1)  (mitochondrial membrane)
   Genes: Hanpo2_17521
   Note: Included by getModelFromHomology

136. MLCL (2-16:1, 3-16:1, 4-16:1):PC (1-18:0, 2-16:1) acyltransferase, mitochondrial membrane, EC 2.3.1.23
   monolysocardiolipin (2-16:1, 3-16:1, 4-16:1) + phosphatidylcholine (1-18:0, 2-16:1) <=> cardiolipin (1-16:1, 2-16:1, 3-16:1, 4-16:1) + 1-acylglycerophosphocholine (18:0)  (mitochondrial membrane)
   Genes: Hanpo2_17521
   Note: Included by getModelFromHomology

137. MLCL (2-16:1, 3-16:1, 4-16:1):PC (1-18:1, 2-16:1) acyltransferase, mitochondrial membrane, EC 2.3.1.23
   monolysocardiolipin (2-16:1, 3-16:1, 4-16:1) + phosphatidylcholine (1-18:1, 2-16:1) <=> cardiolipin (1-16:1, 2-16:1, 3-16:1, 4-16:1) + 1-acylglycerophosphocholine (18:1)  (mitochondrial membrane)
   Genes: Hanpo2_17521
   Note: Included by getModelFromHomology

138. MLCL (1-16:1, 2-16:1, 4-16:1):PC (1-16:1, 2-16:1) acyltransferase, mitochondrial membrane, EC 2.3.1.23
   monolysocardiolipin (1-16:1, 2-16:1, 4-16:1) + phosphatidylcholine (1-16:1, 2-16:1) <=> cardiolipin (1-16:1, 2-16:1, 3-16:1, 4-16:1) + 1-acylglycerophosphocholine (16:1)  (mitochondrial membrane)
   Genes: Hanpo2_17521
   Note: Included by getModelFromHomology

139. MLCL (1-16:1, 2-16:1, 4-16:1):PC (1-18:0, 2-16:1) acyltransferase, mitochondrial membrane, EC 2.3.1.23
   monolysocardiolipin (1-16:1, 2-16:1, 4-16:1) + phosphatidylcholine (1-18:0, 2-16:1) <=> cardiolipin (1-16:1, 2-16:1, 3-16:1, 4-16:1) + 1-acylglycerophosphocholine (18:0)  (mitochondrial membrane)
   Genes: Hanpo2_17521
   Note: Included by getModelFromHomology

140. MLCL (1-16:1, 2-16:1, 4-16:1):PC (1-18:1, 2-16:1) acyltransferase, mitochondrial membrane, EC 2.3.1.23
   monolysocardiolipin (1-16:1, 2-16:1, 4-16:1) + phosphatidylcholine (1-18:1, 2-16:1) <=> cardiolipin (1-16:1, 2-16:1, 3-16:1, 4-16:1) + 1-acylglycerophosphocholine (18:1)  (mitochondrial membrane)
   Genes: Hanpo2_17521
   Note: Included by getModelFromHomology

141. MLCL (2-16:1, 3-16:0, 4-16:1):PC (1-18:1, 2-16:1) acyltransferase, mitochondrial membrane, EC 2.3.1.23
   monolysocardiolipin (2-16:1, 3-16:0, 4-16:1) + phosphatidylcholine (1-18:1, 2-16:1) <=> cardiolipin (1-16:1, 2-16:1, 3-16:0, 4-16:1) + 1-acylglycerophosphocholine (18:1)  (mitochondrial membrane)
   Genes: Hanpo2_17521
   Note: Included by getModelFromHomology

142. MLCL (2-16:1, 3-16:0, 4-16:1):PC (1-16:1, 2-16:1) acyltransferase, mitochondrial membrane, EC 2.3.1.23
   monolysocardiolipin (2-16:1, 3-16:0, 4-16:1) + phosphatidylcholine (1-16:1, 2-16:1) <=> cardiolipin (1-16:1, 2-16:1, 3-16:0, 4-16:1) + 1-acylglycerophosphocholine (16:1)  (mitochondrial membrane)
   Genes: Hanpo2_17521
   Note: Included by getModelFromHomology

143. MLCL (2-16:1, 3-16:0, 4-16:1):PC (1-18:0, 2-16:1) acyltransferase, mitochondrial membrane, EC 2.3.1.23
   monolysocardiolipin (2-16:1, 3-16:0, 4-16:1) + phosphatidylcholine (1-18:0, 2-16:1) <=> cardiolipin (1-16:1, 2-16:1, 3-16:0, 4-16:1) + 1-acylglycerophosphocholine (18:0)  (mitochondrial membrane)
   Genes: Hanpo2_17521
   Note: Included by getModelFromHomology

144. MLCL (2-16:1, 3-16:0, 4-16:1):PC (1-18:0, 2-18:1) acyltransferase, mitochondrial membrane, EC 2.3.1.23
   monolysocardiolipin (2-16:1, 3-16:0, 4-16:1) + phosphatidylcholine (1-18:0, 2-18:1) <=> cardiolipin (1-18:1, 2-16:1, 3-16:0, 4-16:1) + 1-acylglycerophosphocholine (18:0)  (mitochondrial membrane)
   Genes: Hanpo2_17521
   Note: Included by getModelFromHomology

145. CL (1-18:1, 2-16:1, 3-16:0, 4-16:1) phospholipase (3-position), mitochondrial membrane, EC 3.5.1.-
   H2O + cardiolipin (1-18:1, 2-16:1, 3-16:0, 4-16:1) => H+ + palmitate + monolysocardiolipin (1-18:1, 2-16:1, 4-16:1)  (mitochondrial membrane)
   Genes: Hanpo2_44972
   Note: Included by getModelFromHomology

146. MLCL (1-18:1, 2-16:1, 4-16:1):PC (1-16:0, 2-16:1) acyltransferase, mitochondrial membrane, EC 2.3.1.23
   monolysocardiolipin (1-18:1, 2-16:1, 4-16:1) + phosphatidylcholine (1-16:0, 2-16:1) <=> cardiolipin (1-18:1, 2-16:1, 3-16:1, 4-16:1) + 1-acylglycerophosphocholine (16:0)  (mitochondrial membrane)
   Genes: Hanpo2_17521
   Note: Included by getModelFromHomology

147. MLCL (2-16:1, 3-16:1, 4-16:1):PC (1-16:0, 2-18:1) acyltransferase, mitochondrial membrane, EC 2.3.1.23
   monolysocardiolipin (2-16:1, 3-16:1, 4-16:1) + phosphatidylcholine (1-16:0, 2-18:1) <=> cardiolipin (1-18:1, 2-16:1, 3-16:1, 4-16:1) + 1-acylglycerophosphocholine (16:0)  (mitochondrial membrane)
   Genes: Hanpo2_17521
   Note: Included by getModelFromHomology

148. MLCL (2-16:1, 3-16:1, 4-16:1):PC (1-16:1, 2-18:1) acyltransferase, mitochondrial membrane, EC 2.3.1.23
   monolysocardiolipin (2-16:1, 3-16:1, 4-16:1) + phosphatidylcholine (1-16:1, 2-18:1) <=> cardiolipin (1-18:1, 2-16:1, 3-16:1, 4-16:1) + 1-acylglycerophosphocholine (16:1)  (mitochondrial membrane)
   Genes: Hanpo2_17521
   Note: Included by getModelFromHomology

149. MLCL (2-16:1, 3-16:1, 4-16:1):PC (1-18:0, 2-18:1) acyltransferase, mitochondrial membrane, EC 2.3.1.23
   monolysocardiolipin (2-16:1, 3-16:1, 4-16:1) + phosphatidylcholine (1-18:0, 2-18:1) <=> cardiolipin (1-18:1, 2-16:1, 3-16:1, 4-16:1) + 1-acylglycerophosphocholine (18:0)  (mitochondrial membrane)
   Genes: Hanpo2_17521
   Note: Included by getModelFromHomology

150. MLCL (2-16:1, 3-16:1, 4-16:1):PC (1-18:1, 2-18:1) acyltransferase, mitochondrial membrane, EC 2.3.1.23
   monolysocardiolipin (2-16:1, 3-16:1, 4-16:1) + phosphatidylcholine (1-18:1, 2-18:1) <=> cardiolipin (1-18:1, 2-16:1, 3-16:1, 4-16:1) + 1-acylglycerophosphocholine (18:1)  (mitochondrial membrane)
   Genes: Hanpo2_17521
   Note: Included by getModelFromHomology

151. MLCL (1-18:1, 2-16:1, 4-16:1):PC (1-16:1, 2-16:1) acyltransferase, mitochondrial membrane, EC 2.3.1.23
   monolysocardiolipin (1-18:1, 2-16:1, 4-16:1) + phosphatidylcholine (1-16:1, 2-16:1) <=> cardiolipin (1-18:1, 2-16:1, 3-16:1, 4-16:1) + 1-acylglycerophosphocholine (16:1)  (mitochondrial membrane)
   Genes: Hanpo2_17521
   Note: Included by getModelFromHomology

152. MLCL (1-18:1, 2-16:1, 4-16:1):PC (1-18:0, 2-16:1) acyltransferase, mitochondrial membrane, EC 2.3.1.23
   monolysocardiolipin (1-18:1, 2-16:1, 4-16:1) + phosphatidylcholine (1-18:0, 2-16:1) <=> cardiolipin (1-18:1, 2-16:1, 3-16:1, 4-16:1) + 1-acylglycerophosphocholine (18:0)  (mitochondrial membrane)
   Genes: Hanpo2_17521
   Note: Included by getModelFromHomology

153. MLCL (1-18:1, 2-16:1, 4-16:1):PC (1-18:1, 2-16:1) acyltransferase, mitochondrial membrane, EC 2.3.1.23
   monolysocardiolipin (1-18:1, 2-16:1, 4-16:1) + phosphatidylcholine (1-18:1, 2-16:1) <=> cardiolipin (1-18:1, 2-16:1, 3-16:1, 4-16:1) + 1-acylglycerophosphocholine (18:1)  (mitochondrial membrane)
   Genes: Hanpo2_17521
   Note: Included by getModelFromHomology

154. MLCL (2-16:1, 3-16:0, 4-16:1):PC (1-18:1, 2-18:1) acyltransferase, mitochondrial membrane, EC 2.3.1.23
   monolysocardiolipin (2-16:1, 3-16:0, 4-16:1) + phosphatidylcholine (1-18:1, 2-18:1) <=> cardiolipin (1-18:1, 2-16:1, 3-16:0, 4-16:1) + 1-acylglycerophosphocholine (18:1)  (mitochondrial membrane)
   Genes: Hanpo2_17521
   Note: Included by getModelFromHomology

155. MLCL (2-16:1, 3-16:0, 4-16:1):PC (1-16:0, 2-18:1) acyltransferase, mitochondrial membrane, EC 2.3.1.23
   monolysocardiolipin (2-16:1, 3-16:0, 4-16:1) + phosphatidylcholine (1-16:0, 2-18:1) <=> cardiolipin (1-18:1, 2-16:1, 3-16:0, 4-16:1) + 1-acylglycerophosphocholine (16:0)  (mitochondrial membrane)
   Genes: Hanpo2_17521
   Note: Included by getModelFromHomology

156. MLCL (2-16:1, 3-16:0, 4-16:1):PC (1-16:1, 2-18:1) acyltransferase, mitochondrial membrane, EC 2.3.1.23
   monolysocardiolipin (2-16:1, 3-16:0, 4-16:1) + phosphatidylcholine (1-16:1, 2-18:1) <=> cardiolipin (1-18:1, 2-16:1, 3-16:0, 4-16:1) + 1-acylglycerophosphocholine (16:1)  (mitochondrial membrane)
   Genes: Hanpo2_17521
   Note: Included by getModelFromHomology

157. MLCL (2-16:1, 3-18:0, 4-16:1):PC (1-16:1, 2-16:1) acyltransferase, mitochondrial membrane, EC 2.3.1.23
   monolysocardiolipin (2-16:1, 3-18:0, 4-16:1) + phosphatidylcholine (1-16:1, 2-16:1) <=> cardiolipin (1-16:1, 2-16:1, 3-18:0, 4-16:1) + 1-acylglycerophosphocholine (16:1)  (mitochondrial membrane)
   Genes: Hanpo2_17521
   Note: Included by getModelFromHomology

158. CL (1-16:1, 2-16:1, 3-18:0, 4-16:1) phospholipase (3-position), mitochondrial membrane, EC 3.5.1.-
   H2O + cardiolipin (1-16:1, 2-16:1, 3-18:0, 4-16:1) => H+ + stearate + monolysocardiolipin (1-16:1, 2-16:1, 4-16:1)  (mitochondrial membrane)
   Genes: Hanpo2_44972
   Note: Included by getModelFromHomology

159. MLCL (1-16:1, 2-16:1, 4-16:1):PC (1-16:0, 2-18:1) acyltransferase, mitochondrial membrane, EC 2.3.1.23
   monolysocardiolipin (1-16:1, 2-16:1, 4-16:1) + phosphatidylcholine (1-16:0, 2-18:1) <=> cardiolipin (1-16:1, 2-16:1, 3-18:1, 4-16:1) + 1-acylglycerophosphocholine (16:0)  (mitochondrial membrane)
   Genes: Hanpo2_17521
   Note: Included by getModelFromHomology

160. MLCL (2-16:1, 3-18:1, 4-16:1):PC (1-16:0, 2-16:1) acyltransferase, mitochondrial membrane, EC 2.3.1.23
   monolysocardiolipin (2-16:1, 3-18:1, 4-16:1) + phosphatidylcholine (1-16:0, 2-16:1) <=> cardiolipin (1-16:1, 2-16:1, 3-18:1, 4-16:1) + 1-acylglycerophosphocholine (16:0)  (mitochondrial membrane)
   Genes: Hanpo2_17521
   Note: Included by getModelFromHomology

161. MLCL (2-16:1, 3-18:1, 4-16:1):PC (1-16:1, 2-16:1) acyltransferase, mitochondrial membrane, EC 2.3.1.23
   monolysocardiolipin (2-16:1, 3-18:1, 4-16:1) + phosphatidylcholine (1-16:1, 2-16:1) <=> cardiolipin (1-16:1, 2-16:1, 3-18:1, 4-16:1) + 1-acylglycerophosphocholine (16:1)  (mitochondrial membrane)
   Genes: Hanpo2_17521
   Note: Included by getModelFromHomology

162. MLCL (2-16:1, 3-18:1, 4-16:1):PC (1-18:0, 2-16:1) acyltransferase, mitochondrial membrane, EC 2.3.1.23
   monolysocardiolipin (2-16:1, 3-18:1, 4-16:1) + phosphatidylcholine (1-18:0, 2-16:1) <=> cardiolipin (1-16:1, 2-16:1, 3-18:1, 4-16:1) + 1-acylglycerophosphocholine (18:0)  (mitochondrial membrane)
   Genes: Hanpo2_17521
   Note: Included by getModelFromHomology

163. MLCL (2-16:1, 3-18:1, 4-16:1):PC (1-18:1, 2-16:1) acyltransferase, mitochondrial membrane, EC 2.3.1.23
   monolysocardiolipin (2-16:1, 3-18:1, 4-16:1) + phosphatidylcholine (1-18:1, 2-16:1) <=> cardiolipin (1-16:1, 2-16:1, 3-18:1, 4-16:1) + 1-acylglycerophosphocholine (18:1)  (mitochondrial membrane)
   Genes: Hanpo2_17521
   Note: Included by getModelFromHomology

164. MLCL (1-16:1, 2-16:1, 4-16:1):PC (1-16:1, 2-18:1) acyltransferase, mitochondrial membrane, EC 2.3.1.23
   monolysocardiolipin (1-16:1, 2-16:1, 4-16:1) + phosphatidylcholine (1-16:1, 2-18:1) <=> cardiolipin (1-16:1, 2-16:1, 3-18:1, 4-16:1) + 1-acylglycerophosphocholine (16:1)  (mitochondrial membrane)
   Genes: Hanpo2_17521
   Note: Included by getModelFromHomology

165. MLCL (1-16:1, 2-16:1, 4-16:1):PC (1-18:0, 2-18:1) acyltransferase, mitochondrial membrane, EC 2.3.1.23
   monolysocardiolipin (1-16:1, 2-16:1, 4-16:1) + phosphatidylcholine (1-18:0, 2-18:1) <=> cardiolipin (1-16:1, 2-16:1, 3-18:1, 4-16:1) + 1-acylglycerophosphocholine (18:0)  (mitochondrial membrane)
   Genes: Hanpo2_17521
   Note: Included by getModelFromHomology

166. MLCL (1-16:1, 2-16:1, 4-16:1):PC (1-18:1, 2-18:1) acyltransferase, mitochondrial membrane, EC 2.3.1.23
   monolysocardiolipin (1-16:1, 2-16:1, 4-16:1) + phosphatidylcholine (1-18:1, 2-18:1) <=> cardiolipin (1-16:1, 2-16:1, 3-18:1, 4-16:1) + 1-acylglycerophosphocholine (18:1)  (mitochondrial membrane)
   Genes: Hanpo2_17521
   Note: Included by getModelFromHomology

167. MLCL (2-16:1, 3-18:0, 4-16:1):PC (1-18:1, 2-16:1) acyltransferase, mitochondrial membrane, EC 2.3.1.23
   monolysocardiolipin (2-16:1, 3-18:0, 4-16:1) + phosphatidylcholine (1-18:1, 2-16:1) <=> cardiolipin (1-16:1, 2-16:1, 3-18:0, 4-16:1) + 1-acylglycerophosphocholine (18:1)  (mitochondrial membrane)
   Genes: Hanpo2_17521
   Note: Included by getModelFromHomology

168. MLCL (2-16:1, 3-18:0, 4-16:1):PC (1-16:0, 2-16:1) acyltransferase, mitochondrial membrane, EC 2.3.1.23
   monolysocardiolipin (2-16:1, 3-18:0, 4-16:1) + phosphatidylcholine (1-16:0, 2-16:1) <=> cardiolipin (1-16:1, 2-16:1, 3-18:0, 4-16:1) + 1-acylglycerophosphocholine (16:0)  (mitochondrial membrane)
   Genes: Hanpo2_17521
   Note: Included by getModelFromHomology

169. MLCL (2-16:1, 3-18:0, 4-16:1):PC (1-18:0, 2-16:1) acyltransferase, mitochondrial membrane, EC 2.3.1.23
   monolysocardiolipin (2-16:1, 3-18:0, 4-16:1) + phosphatidylcholine (1-18:0, 2-16:1) <=> cardiolipin (1-16:1, 2-16:1, 3-18:0, 4-16:1) + 1-acylglycerophosphocholine (18:0)  (mitochondrial membrane)
   Genes: Hanpo2_17521
   Note: Included by getModelFromHomology

170. MLCL (2-16:1, 3-18:0, 4-16:1):PC (1-18:0, 2-18:1) acyltransferase, mitochondrial membrane, EC 2.3.1.23
   monolysocardiolipin (2-16:1, 3-18:0, 4-16:1) + phosphatidylcholine (1-18:0, 2-18:1) <=> cardiolipin (1-18:1, 2-16:1, 3-18:0, 4-16:1) + 1-acylglycerophosphocholine (18:0)  (mitochondrial membrane)
   Genes: Hanpo2_17521
   Note: Included by getModelFromHomology

171. CL (1-18:1, 2-16:1, 3-18:0, 4-16:1) phospholipase (3-position), mitochondrial membrane, EC 3.5.1.-
   H2O + cardiolipin (1-18:1, 2-16:1, 3-18:0, 4-16:1) => H+ + stearate + monolysocardiolipin (1-18:1, 2-16:1, 4-16:1)  (mitochondrial membrane)
   Genes: Hanpo2_44972
   Note: Included by getModelFromHomology

172. MLCL (1-18:1, 2-16:1, 4-16:1):PC (1-16:0, 2-18:1) acyltransferase, mitochondrial membrane, EC 2.3.1.23
   monolysocardiolipin (1-18:1, 2-16:1, 4-16:1) + phosphatidylcholine (1-16:0, 2-18:1) <=> cardiolipin (1-18:1, 2-16:1, 3-18:1, 4-16:1) + 1-acylglycerophosphocholine (16:0)  (mitochondrial membrane)
   Genes: Hanpo2_17521
   Note: Included by getModelFromHomology

173. MLCL (2-16:1, 3-18:1, 4-16:1):PC (1-16:0, 2-18:1) acyltransferase, mitochondrial membrane, EC 2.3.1.23
   monolysocardiolipin (2-16:1, 3-18:1, 4-16:1) + phosphatidylcholine (1-16:0, 2-18:1) <=> cardiolipin (1-18:1, 2-16:1, 3-18:1, 4-16:1) + 1-acylglycerophosphocholine (16:0)  (mitochondrial membrane)
   Genes: Hanpo2_17521
   Note: Included by getModelFromHomology

174. MLCL (2-16:1, 3-18:1, 4-16:1):PC (1-16:1, 2-18:1) acyltransferase, mitochondrial membrane, EC 2.3.1.23
   monolysocardiolipin (2-16:1, 3-18:1, 4-16:1) + phosphatidylcholine (1-16:1, 2-18:1) <=> cardiolipin (1-18:1, 2-16:1, 3-18:1, 4-16:1) + 1-acylglycerophosphocholine (16:1)  (mitochondrial membrane)
   Genes: Hanpo2_17521
   Note: Included by getModelFromHomology

175. MLCL (2-16:1, 3-18:1, 4-16:1):PC (1-18:0, 2-18:1) acyltransferase, mitochondrial membrane, EC 2.3.1.23
   monolysocardiolipin (2-16:1, 3-18:1, 4-16:1) + phosphatidylcholine (1-18:0, 2-18:1) <=> cardiolipin (1-18:1, 2-16:1, 3-18:1, 4-16:1) + 1-acylglycerophosphocholine (18:0)  (mitochondrial membrane)
   Genes: Hanpo2_17521
   Note: Included by getModelFromHomology

176. MLCL (2-16:1, 3-18:1, 4-16:1):PC (1-18:1, 2-18:1) acyltransferase, mitochondrial membrane, EC 2.3.1.23
   monolysocardiolipin (2-16:1, 3-18:1, 4-16:1) + phosphatidylcholine (1-18:1, 2-18:1) <=> cardiolipin (1-18:1, 2-16:1, 3-18:1, 4-16:1) + 1-acylglycerophosphocholine (18:1)  (mitochondrial membrane)
   Genes: Hanpo2_17521
   Note: Included by getModelFromHomology

177. MLCL (1-18:1, 2-16:1, 4-16:1):PC (1-16:1, 2-18:1) acyltransferase, mitochondrial membrane, EC 2.3.1.23
   monolysocardiolipin (1-18:1, 2-16:1, 4-16:1) + phosphatidylcholine (1-16:1, 2-18:1) <=> cardiolipin (1-18:1, 2-16:1, 3-18:1, 4-16:1) + 1-acylglycerophosphocholine (16:1)  (mitochondrial membrane)
   Genes: Hanpo2_17521
   Note: Included by getModelFromHomology

178. MLCL (1-18:1, 2-16:1, 4-16:1):PC (1-18:0, 2-18:1) acyltransferase, mitochondrial membrane, EC 2.3.1.23
   monolysocardiolipin (1-18:1, 2-16:1, 4-16:1) + phosphatidylcholine (1-18:0, 2-18:1) <=> cardiolipin (1-18:1, 2-16:1, 3-18:1, 4-16:1) + 1-acylglycerophosphocholine (18:0)  (mitochondrial membrane)
   Genes: Hanpo2_17521
   Note: Included by getModelFromHomology

179. MLCL (1-18:1, 2-16:1, 4-16:1):PC (1-18:1, 2-18:1) acyltransferase, mitochondrial membrane, EC 2.3.1.23
   monolysocardiolipin (1-18:1, 2-16:1, 4-16:1) + phosphatidylcholine (1-18:1, 2-18:1) <=> cardiolipin (1-18:1, 2-16:1, 3-18:1, 4-16:1) + 1-acylglycerophosphocholine (18:1)  (mitochondrial membrane)
   Genes: Hanpo2_17521
   Note: Included by getModelFromHomology

180. MLCL (2-16:1, 3-18:0, 4-16:1):PC (1-18:1, 2-18:1) acyltransferase, mitochondrial membrane, EC 2.3.1.23
   monolysocardiolipin (2-16:1, 3-18:0, 4-16:1) + phosphatidylcholine (1-18:1, 2-18:1) <=> cardiolipin (1-18:1, 2-16:1, 3-18:0, 4-16:1) + 1-acylglycerophosphocholine (18:1)  (mitochondrial membrane)
   Genes: Hanpo2_17521
   Note: Included by getModelFromHomology

181. MLCL (2-16:1, 3-18:0, 4-16:1):PC (1-16:0, 2-18:1) acyltransferase, mitochondrial membrane, EC 2.3.1.23
   monolysocardiolipin (2-16:1, 3-18:0, 4-16:1) + phosphatidylcholine (1-16:0, 2-18:1) <=> cardiolipin (1-18:1, 2-16:1, 3-18:0, 4-16:1) + 1-acylglycerophosphocholine (16:0)  (mitochondrial membrane)
   Genes: Hanpo2_17521
   Note: Included by getModelFromHomology

182. MLCL (2-16:1, 3-18:0, 4-16:1):PC (1-16:1, 2-18:1) acyltransferase, mitochondrial membrane, EC 2.3.1.23
   monolysocardiolipin (2-16:1, 3-18:0, 4-16:1) + phosphatidylcholine (1-16:1, 2-18:1) <=> cardiolipin (1-18:1, 2-16:1, 3-18:0, 4-16:1) + 1-acylglycerophosphocholine (16:1)  (mitochondrial membrane)
   Genes: Hanpo2_17521
   Note: Included by getModelFromHomology

183. MLCL (2-16:1, 3-16:0, 4-18:1):PC (1-16:1, 2-16:1) acyltransferase, mitochondrial membrane, EC 2.3.1.23
   monolysocardiolipin (2-16:1, 3-16:0, 4-18:1) + phosphatidylcholine (1-16:1, 2-16:1) <=> cardiolipin (1-16:1, 2-16:1, 3-16:0, 4-18:1) + 1-acylglycerophosphocholine (16:1)  (mitochondrial membrane)
   Genes: Hanpo2_17521
   Note: Included by getModelFromHomology

184. CL (1-16:1, 2-16:1, 3-16:0, 4-18:1) phospholipase (3-position), mitochondrial membrane, EC 3.5.1.-
   H2O + cardiolipin (1-16:1, 2-16:1, 3-16:0, 4-18:1) => H+ + palmitate + monolysocardiolipin (1-16:1, 2-16:1, 4-18:1)  (mitochondrial membrane)
   Genes: Hanpo2_44972
   Note: Included by getModelFromHomology

185. MLCL (1-16:1, 2-16:1, 4-18:1):PC (1-16:0, 2-16:1) acyltransferase, mitochondrial membrane, EC 2.3.1.23
   monolysocardiolipin (1-16:1, 2-16:1, 4-18:1) + phosphatidylcholine (1-16:0, 2-16:1) <=> cardiolipin (1-16:1, 2-16:1, 3-16:1, 4-18:1) + 1-acylglycerophosphocholine (16:0)  (mitochondrial membrane)
   Genes: Hanpo2_17521
   Note: Included by getModelFromHomology

186. MLCL (2-16:1, 3-16:1, 4-18:1):PC (1-16:0, 2-16:1) acyltransferase, mitochondrial membrane, EC 2.3.1.23
   monolysocardiolipin (2-16:1, 3-16:1, 4-18:1) + phosphatidylcholine (1-16:0, 2-16:1) <=> cardiolipin (1-16:1, 2-16:1, 3-16:1, 4-18:1) + 1-acylglycerophosphocholine (16:0)  (mitochondrial membrane)
   Genes: Hanpo2_17521
   Note: Included by getModelFromHomology

187. MLCL (2-16:1, 3-16:1, 4-18:1):PC (1-16:1, 2-16:1) acyltransferase, mitochondrial membrane, EC 2.3.1.23
   monolysocardiolipin (2-16:1, 3-16:1, 4-18:1) + phosphatidylcholine (1-16:1, 2-16:1) <=> cardiolipin (1-16:1, 2-16:1, 3-16:1, 4-18:1) + 1-acylglycerophosphocholine (16:1)  (mitochondrial membrane)
   Genes: Hanpo2_17521
   Note: Included by getModelFromHomology

188. MLCL (2-16:1, 3-16:1, 4-18:1):PC (1-18:0, 2-16:1) acyltransferase, mitochondrial membrane, EC 2.3.1.23
   monolysocardiolipin (2-16:1, 3-16:1, 4-18:1) + phosphatidylcholine (1-18:0, 2-16:1) <=> cardiolipin (1-16:1, 2-16:1, 3-16:1, 4-18:1) + 1-acylglycerophosphocholine (18:0)  (mitochondrial membrane)
   Genes: Hanpo2_17521
   Note: Included by getModelFromHomology

189. MLCL (2-16:1, 3-16:1, 4-18:1):PC (1-18:1, 2-16:1) acyltransferase, mitochondrial membrane, EC 2.3.1.23
   monolysocardiolipin (2-16:1, 3-16:1, 4-18:1) + phosphatidylcholine (1-18:1, 2-16:1) <=> cardiolipin (1-16:1, 2-16:1, 3-16:1, 4-18:1) + 1-acylglycerophosphocholine (18:1)  (mitochondrial membrane)
   Genes: Hanpo2_17521
   Note: Included by getModelFromHomology

190. MLCL (1-16:1, 2-16:1, 4-18:1):PC (1-16:1, 2-16:1) acyltransferase, mitochondrial membrane, EC 2.3.1.23
   monolysocardiolipin (1-16:1, 2-16:1, 4-18:1) + phosphatidylcholine (1-16:1, 2-16:1) <=> cardiolipin (1-16:1, 2-16:1, 3-16:1, 4-18:1) + 1-acylglycerophosphocholine (16:1)  (mitochondrial membrane)
   Genes: Hanpo2_17521
   Note: Included by getModelFromHomology

191. MLCL (1-16:1, 2-16:1, 4-18:1):PC (1-18:0, 2-16:1) acyltransferase, mitochondrial membrane, EC 2.3.1.23
   monolysocardiolipin (1-16:1, 2-16:1, 4-18:1) + phosphatidylcholine (1-18:0, 2-16:1) <=> cardiolipin (1-16:1, 2-16:1, 3-16:1, 4-18:1) + 1-acylglycerophosphocholine (18:0)  (mitochondrial membrane)
   Genes: Hanpo2_17521
   Note: Included by getModelFromHomology

192. MLCL (1-16:1, 2-16:1, 4-18:1):PC (1-18:1, 2-16:1) acyltransferase, mitochondrial membrane, EC 2.3.1.23
   monolysocardiolipin (1-16:1, 2-16:1, 4-18:1) + phosphatidylcholine (1-18:1, 2-16:1) <=> cardiolipin (1-16:1, 2-16:1, 3-16:1, 4-18:1) + 1-acylglycerophosphocholine (18:1)  (mitochondrial membrane)
   Genes: Hanpo2_17521
   Note: Included by getModelFromHomology

193. MLCL (2-16:1, 3-16:0, 4-18:1):PC (1-18:1, 2-16:1) acyltransferase, mitochondrial membrane, EC 2.3.1.23
   monolysocardiolipin (2-16:1, 3-16:0, 4-18:1) + phosphatidylcholine (1-18:1, 2-16:1) <=> cardiolipin (1-16:1, 2-16:1, 3-16:0, 4-18:1) + 1-acylglycerophosphocholine (18:1)  (mitochondrial membrane)
   Genes: Hanpo2_17521
   Note: Included by getModelFromHomology

194. MLCL (2-16:1, 3-16:0, 4-18:1):PC (1-16:0, 2-16:1) acyltransferase, mitochondrial membrane, EC 2.3.1.23
   monolysocardiolipin (2-16:1, 3-16:0, 4-18:1) + phosphatidylcholine (1-16:0, 2-16:1) <=> cardiolipin (1-16:1, 2-16:1, 3-16:0, 4-18:1) + 1-acylglycerophosphocholine (16:0)  (mitochondrial membrane)
   Genes: Hanpo2_17521
   Note: Included by getModelFromHomology

195. MLCL (2-16:1, 3-16:0, 4-18:1):PC (1-18:0, 2-16:1) acyltransferase, mitochondrial membrane, EC 2.3.1.23
   monolysocardiolipin (2-16:1, 3-16:0, 4-18:1) + phosphatidylcholine (1-18:0, 2-16:1) <=> cardiolipin (1-16:1, 2-16:1, 3-16:0, 4-18:1) + 1-acylglycerophosphocholine (18:0)  (mitochondrial membrane)
   Genes: Hanpo2_17521
   Note: Included by getModelFromHomology

196. MLCL (2-16:1, 3-16:0, 4-18:1):PC (1-18:0, 2-18:1) acyltransferase, mitochondrial membrane, EC 2.3.1.23
   monolysocardiolipin (2-16:1, 3-16:0, 4-18:1) + phosphatidylcholine (1-18:0, 2-18:1) <=> cardiolipin (1-18:1, 2-16:1, 3-16:0, 4-18:1) + 1-acylglycerophosphocholine (18:0)  (mitochondrial membrane)
   Genes: Hanpo2_17521
   Note: Included by getModelFromHomology

197. CL (1-18:1, 2-16:1, 3-16:0, 4-18:1) phospholipase (3-position), mitochondrial membrane, EC 3.5.1.-
   H2O + cardiolipin (1-18:1, 2-16:1, 3-16:0, 4-18:1) => H+ + palmitate + monolysocardiolipin (1-18:1, 2-16:1, 4-18:1)  (mitochondrial membrane)
   Genes: Hanpo2_44972
   Note: Included by getModelFromHomology

198. MLCL (1-18:1, 2-16:1, 4-18:1):PC (1-16:0, 2-16:1) acyltransferase, mitochondrial membrane, EC 2.3.1.23
   monolysocardiolipin (1-18:1, 2-16:1, 4-18:1) + phosphatidylcholine (1-16:0, 2-16:1) <=> cardiolipin (1-18:1, 2-16:1, 3-16:1, 4-18:1) + 1-acylglycerophosphocholine (16:0)  (mitochondrial membrane)
   Genes: Hanpo2_17521
   Note: Included by getModelFromHomology

199. MLCL (2-16:1, 3-16:1, 4-18:1):PC (1-16:0, 2-18:1) acyltransferase, mitochondrial membrane, EC 2.3.1.23
   monolysocardiolipin (2-16:1, 3-16:1, 4-18:1) + phosphatidylcholine (1-16:0, 2-18:1) <=> cardiolipin (1-18:1, 2-16:1, 3-16:1, 4-18:1) + 1-acylglycerophosphocholine (16:0)  (mitochondrial membrane)
   Genes: Hanpo2_17521
   Note: Included by getModelFromHomology

200. MLCL (2-16:1, 3-16:1, 4-18:1):PC (1-16:1, 2-18:1) acyltransferase, mitochondrial membrane, EC 2.3.1.23
   monolysocardiolipin (2-16:1, 3-16:1, 4-18:1) + phosphatidylcholine (1-16:1, 2-18:1) <=> cardiolipin (1-18:1, 2-16:1, 3-16:1, 4-18:1) + 1-acylglycerophosphocholine (16:1)  (mitochondrial membrane)
   Genes: Hanpo2_17521
   Note: Included by getModelFromHomology

201. MLCL (2-16:1, 3-16:1, 4-18:1):PC (1-18:0, 2-18:1) acyltransferase, mitochondrial membrane, EC 2.3.1.23
   monolysocardiolipin (2-16:1, 3-16:1, 4-18:1) + phosphatidylcholine (1-18:0, 2-18:1) <=> cardiolipin (1-18:1, 2-16:1, 3-16:1, 4-18:1) + 1-acylglycerophosphocholine (18:0)  (mitochondrial membrane)
   Genes: Hanpo2_17521
   Note: Included by getModelFromHomology

202. MLCL (2-16:1, 3-16:1, 4-18:1):PC (1-18:1, 2-18:1) acyltransferase, mitochondrial membrane, EC 2.3.1.23
   monolysocardiolipin (2-16:1, 3-16:1, 4-18:1) + phosphatidylcholine (1-18:1, 2-18:1) <=> cardiolipin (1-18:1, 2-16:1, 3-16:1, 4-18:1) + 1-acylglycerophosphocholine (18:1)  (mitochondrial membrane)
   Genes: Hanpo2_17521
   Note: Included by getModelFromHomology

203. MLCL (1-18:1, 2-16:1, 4-18:1):PC (1-16:1, 2-16:1) acyltransferase, mitochondrial membrane, EC 2.3.1.23
   monolysocardiolipin (1-18:1, 2-16:1, 4-18:1) + phosphatidylcholine (1-16:1, 2-16:1) <=> cardiolipin (1-18:1, 2-16:1, 3-16:1, 4-18:1) + 1-acylglycerophosphocholine (16:1)  (mitochondrial membrane)
   Genes: Hanpo2_17521
   Note: Included by getModelFromHomology

204. MLCL (1-18:1, 2-16:1, 4-18:1):PC (1-18:0, 2-16:1) acyltransferase, mitochondrial membrane, EC 2.3.1.23
   monolysocardiolipin (1-18:1, 2-16:1, 4-18:1) + phosphatidylcholine (1-18:0, 2-16:1) <=> cardiolipin (1-18:1, 2-16:1, 3-16:1, 4-18:1) + 1-acylglycerophosphocholine (18:0)  (mitochondrial membrane)
   Genes: Hanpo2_17521
   Note: Included by getModelFromHomology

205. MLCL (1-18:1, 2-16:1, 4-18:1):PC (1-18:1, 2-16:1) acyltransferase, mitochondrial membrane, EC 2.3.1.23
   monolysocardiolipin (1-18:1, 2-16:1, 4-18:1) + phosphatidylcholine (1-18:1, 2-16:1) <=> cardiolipin (1-18:1, 2-16:1, 3-16:1, 4-18:1) + 1-acylglycerophosphocholine (18:1)  (mitochondrial membrane)
   Genes: Hanpo2_17521
   Note: Included by getModelFromHomology

206. MLCL (2-16:1, 3-16:0, 4-18:1):PC (1-18:1, 2-18:1) acyltransferase, mitochondrial membrane, EC 2.3.1.23
   monolysocardiolipin (2-16:1, 3-16:0, 4-18:1) + phosphatidylcholine (1-18:1, 2-18:1) <=> cardiolipin (1-18:1, 2-16:1, 3-16:0, 4-18:1) + 1-acylglycerophosphocholine (18:1)  (mitochondrial membrane)
   Genes: Hanpo2_17521
   Note: Included by getModelFromHomology

207. MLCL (2-16:1, 3-16:0, 4-18:1):PC (1-16:0, 2-18:1) acyltransferase, mitochondrial membrane, EC 2.3.1.23
   monolysocardiolipin (2-16:1, 3-16:0, 4-18:1) + phosphatidylcholine (1-16:0, 2-18:1) <=> cardiolipin (1-18:1, 2-16:1, 3-16:0, 4-18:1) + 1-acylglycerophosphocholine (16:0)  (mitochondrial membrane)
   Genes: Hanpo2_17521
   Note: Included by getModelFromHomology

208. MLCL (2-16:1, 3-16:0, 4-18:1):PC (1-16:1, 2-18:1) acyltransferase, mitochondrial membrane, EC 2.3.1.23
   monolysocardiolipin (2-16:1, 3-16:0, 4-18:1) + phosphatidylcholine (1-16:1, 2-18:1) <=> cardiolipin (1-18:1, 2-16:1, 3-16:0, 4-18:1) + 1-acylglycerophosphocholine (16:1)  (mitochondrial membrane)
   Genes: Hanpo2_17521
   Note: Included by getModelFromHomology

209. MLCL (2-18:1, 3-16:0, 4-16:1):PC (1-16:1, 2-16:1) acyltransferase, mitochondrial membrane, EC 2.3.1.23
   monolysocardiolipin (2-18:1, 3-16:0, 4-16:1) + phosphatidylcholine (1-16:1, 2-16:1) <=> cardiolipin (1-16:1, 2-18:1, 3-16:0, 4-16:1) + 1-acylglycerophosphocholine (16:1)  (mitochondrial membrane)
   Genes: Hanpo2_17521
   Note: Included by getModelFromHomology

210. CL (1-16:1, 2-18:1, 3-16:0, 4-16:1) phospholipase (3-position), mitochondrial membrane, EC 3.5.1.-
   H2O + cardiolipin (1-16:1, 2-18:1, 3-16:0, 4-16:1) => H+ + palmitate + monolysocardiolipin (1-16:1, 2-18:1, 4-16:1)  (mitochondrial membrane)
   Genes: Hanpo2_44972
   Note: Included by getModelFromHomology

211. MLCL (1-16:1, 2-18:1, 4-16:1):PC (1-16:0, 2-16:1) acyltransferase, mitochondrial membrane, EC 2.3.1.23
   monolysocardiolipin (1-16:1, 2-18:1, 4-16:1) + phosphatidylcholine (1-16:0, 2-16:1) <=> cardiolipin (1-16:1, 2-18:1, 3-16:1, 4-16:1) + 1-acylglycerophosphocholine (16:0)  (mitochondrial membrane)
   Genes: Hanpo2_17521
   Note: Included by getModelFromHomology

212. MLCL (2-18:1, 3-16:1, 4-16:1):PC (1-16:0, 2-16:1) acyltransferase, mitochondrial membrane, EC 2.3.1.23
   monolysocardiolipin (2-18:1, 3-16:1, 4-16:1) + phosphatidylcholine (1-16:0, 2-16:1) <=> cardiolipin (1-16:1, 2-18:1, 3-16:1, 4-16:1) + 1-acylglycerophosphocholine (16:0)  (mitochondrial membrane)
   Genes: Hanpo2_17521
   Note: Included by getModelFromHomology

213. MLCL (2-18:1, 3-16:1, 4-16:1):PC (1-16:1, 2-16:1) acyltransferase, mitochondrial membrane, EC 2.3.1.23
   monolysocardiolipin (2-18:1, 3-16:1, 4-16:1) + phosphatidylcholine (1-16:1, 2-16:1) <=> cardiolipin (1-16:1, 2-18:1, 3-16:1, 4-16:1) + 1-acylglycerophosphocholine (16:1)  (mitochondrial membrane)
   Genes: Hanpo2_17521
   Note: Included by getModelFromHomology

214. MLCL (2-18:1, 3-16:1, 4-16:1):PC (1-18:0, 2-16:1) acyltransferase, mitochondrial membrane, EC 2.3.1.23
   monolysocardiolipin (2-18:1, 3-16:1, 4-16:1) + phosphatidylcholine (1-18:0, 2-16:1) <=> cardiolipin (1-16:1, 2-18:1, 3-16:1, 4-16:1) + 1-acylglycerophosphocholine (18:0)  (mitochondrial membrane)
   Genes: Hanpo2_17521
   Note: Included by getModelFromHomology

215. MLCL (2-18:1, 3-16:1, 4-16:1):PC (1-18:1, 2-16:1) acyltransferase, mitochondrial membrane, EC 2.3.1.23
   monolysocardiolipin (2-18:1, 3-16:1, 4-16:1) + phosphatidylcholine (1-18:1, 2-16:1) <=> cardiolipin (1-16:1, 2-18:1, 3-16:1, 4-16:1) + 1-acylglycerophosphocholine (18:1)  (mitochondrial membrane)
   Genes: Hanpo2_17521
   Note: Included by getModelFromHomology

216. MLCL (1-16:1, 2-18:1, 4-16:1):PC (1-16:1, 2-16:1) acyltransferase, mitochondrial membrane, EC 2.3.1.23
   monolysocardiolipin (1-16:1, 2-18:1, 4-16:1) + phosphatidylcholine (1-16:1, 2-16:1) <=> cardiolipin (1-16:1, 2-18:1, 3-16:1, 4-16:1) + 1-acylglycerophosphocholine (16:1)  (mitochondrial membrane)
   Genes: Hanpo2_17521
   Note: Included by getModelFromHomology

217. MLCL (1-16:1, 2-18:1, 4-16:1):PC (1-18:0, 2-16:1) acyltransferase, mitochondrial membrane, EC 2.3.1.23
   monolysocardiolipin (1-16:1, 2-18:1, 4-16:1) + phosphatidylcholine (1-18:0, 2-16:1) <=> cardiolipin (1-16:1, 2-18:1, 3-16:1, 4-16:1) + 1-acylglycerophosphocholine (18:0)  (mitochondrial membrane)
   Genes: Hanpo2_17521
   Note: Included by getModelFromHomology

218. MLCL (1-16:1, 2-18:1, 4-16:1):PC (1-18:1, 2-16:1) acyltransferase, mitochondrial membrane, EC 2.3.1.23
   monolysocardiolipin (1-16:1, 2-18:1, 4-16:1) + phosphatidylcholine (1-18:1, 2-16:1) <=> cardiolipin (1-16:1, 2-18:1, 3-16:1, 4-16:1) + 1-acylglycerophosphocholine (18:1)  (mitochondrial membrane)
   Genes: Hanpo2_17521
   Note: Included by getModelFromHomology

219. MLCL (2-18:1, 3-16:0, 4-16:1):PC (1-18:1, 2-16:1) acyltransferase, mitochondrial membrane, EC 2.3.1.23
   monolysocardiolipin (2-18:1, 3-16:0, 4-16:1) + phosphatidylcholine (1-18:1, 2-16:1) <=> cardiolipin (1-16:1, 2-18:1, 3-16:0, 4-16:1) + 1-acylglycerophosphocholine (18:1)  (mitochondrial membrane)
   Genes: Hanpo2_17521
   Note: Included by getModelFromHomology

220. MLCL (2-18:1, 3-16:0, 4-16:1):PC (1-16:0, 2-16:1) acyltransferase, mitochondrial membrane, EC 2.3.1.23
   monolysocardiolipin (2-18:1, 3-16:0, 4-16:1) + phosphatidylcholine (1-16:0, 2-16:1) <=> cardiolipin (1-16:1, 2-18:1, 3-16:0, 4-16:1) + 1-acylglycerophosphocholine (16:0)  (mitochondrial membrane)
   Genes: Hanpo2_17521
   Note: Included by getModelFromHomology

Subsystem: Glycerophospholipid metabolism